S-adenosylmethioninamine biosynthesis in Seinonella peptonophila

Class: Amine and polyamine biosynthesis. Proteins placed by automatic annotation (unreviewed entries).

Sub-pathway: S-adenosylmethioninamine from S-adenosyl-L-methionine
Step 1 of 1: adenosylmethionine decarboxylase (EC 4.1.1.50). Genes: speH (SAMN05444392_102144, A0A1M4V372), speH (SAMN05444392_10834, A0A1M4Z559)
  S-adenosyl-L-methionine + H(+) = S-adenosyl 3-(methylsulfanyl)propylamine + CO2 [RHEA:15981]
